UBE2I: predicted functional interactions
Reactome functional interaction network. Organism: Homo sapiens.

UBE2I has a predicted functional interaction (classifier score) with ATXN1 (0.91), CDK2 (0.89), CDK6 (0.89), CTBP2 (0.91), EGR2 (0.91), ETV6 (0.89), HMGB1 (0.89), IKZF1 (0.91), MAPRE1 (0.89), NCOR1 (0.91), NEDD4 (0.92), NONO (0.93), PLK1 (0.89), PRPF40A (0.89), SEPTIN1 (0.89), SEPTIN7 (0.92), SMURF2 (0.92), SUMO1P1 (0.97), TBL1X (0.89), TBL1XR1 (0.90), TCF3 (0.91), TXN (0.89), UBA1 (0.89), UBE2A (0.88), UBE2B (0.88), UBE2D2 (0.91), UBQLN1 (0.93), WWP2 (0.89), XRCC5 (0.89), ZBTB1 (0.88), ZNF451 (0.88).